# Protein modification > phosphorylation > TKL protein kinase superfamily > protein kinase (Extensin)

Organism: Amborella trichopoda
Source: MapMan bin assignment (PLAZA 5.0)

Genes assigned to this bin (5):
ATR0012G062, ATR0626G231, ATR0723G026, ATR0789G161, ATR0796G114

Identifier: 18.4.1.18
Parent bin: Protein modification > phosphorylation > TKL protein kinase superfamily
